MapMan bin: Phytohormone action > signalling peptides > NCRP (non-cysteine-rich-peptide) category > CIF-peptide activity > CIF/TWS1-peptide receptor (GSO)
Species: Erigeron canadensis
Database: MapMan bin assignment (PLAZA 5.0)
Identifier: 11.10.1.4.3
Parent bin: Phytohormone action > signalling peptides > NCRP (non-cysteine-rich-peptide) category > CIF-peptide activity

Genes assigned to this bin (1):
- ECA238G1788
